One subsystem of Gut microbiome atlas model msp_0813, a genome-scale metabolic model of unclassified Muribaculaceae (metagenomic species pangenome msp_0813): 8 reactions.
The model file names no subsystems; reactions are grouped by the subsystem or pathway that their identifiers have in BiGG, VMH, KEGG or MetaCyc, so a group may be only a fragment of its pathway.

reaction | equation | compartment | EC | gene rule | PMID
1-(5-Phospho-D-ribosyl)-ATP:pyrophosphate phosphoribosyl-transferase | ATP + PRPP → PPi + Phosphoribosyl-ATP | cytosol | 2.4.2.17 | - | -
L-Histidine ammonia-lyase | L-Histidine ⇌ NH3 + Urocanate | cytosol | 4.3.1.3 | - | -
4-imidazolone-5-propanoate amidohydrolase | H2O + 4-Imidazolone-5-propanoate → N-Formimino-L-glutamate | cytosol | 3.5.2.7 | - | -
5-Formiminotetrahydrofolate:L-glutamate N-formiminotransferase | L-Glutamate + 5-Formiminotetrahydrofolate ⇌ Tetrahydrofolate + N-Formimino-L-glutamate | cytosol | 2.1.2.5 | - | -
4,5-Dihydro-4-oxo-5-imidazolepropanoate hydro-lyase | 4-Imidazolone-5-propanoate → H2O + Urocanate | cytosol | 4.2.1.49 | - | -
L-Histidinol-phosphate phosphohydrolase | H2O + L-histidinol-phosphate → Phosphate + H+ + L-Histidinol | cytosol | 3.1.3.15 | - | -
5-Amino-2-oxopentanoate:2-oxoglutarate aminotransferase | 2-Oxoglutarate + L-histidinol-phosphate ⇌ L-Glutamate + imidazole acetol-phosphate | cytosol | 2.6.1.9 | - | -
Imidazole-glycerol-3-phosphate synthase | L-Glutamine + phosphoribulosylformimino-AICAR-phosphate → L-Glutamate + H+ + D-erythro-imidazol-glycerol-phosphate + AICAR | cytosol | 2.4.2.-, 4.1.3.-, 4.3.2.10 | - | -

Subsystem: Histidine metabolism